Organism: Cenchrus purpureus
Source: MapMan bin assignment (PLAZA 5.0)

Genes assigned to this bin (1):
- GWHGAORA061303

MapMan bin: Cell cycle organisation > organelle division > plastid division > regulatory protein (GC1/SulA)
Identifier: 13.6.1.5
Parent bin: Cell cycle organisation > organelle division > plastid division
